Clusters of the STRING functional association network
Organism: Arachis hypogaea

Mixed, incl. ACT domain-containing protein ACR1-12, and Uncharacterised conserved protein UCP030333, DNA/RNA-binding Alba-related: A0A444WQN5, Ahy_B10g101759, Ahy_B10g106150, Ahy_B08g093320, Ahy_B06g084209, Ahy_B05g079103, Ahy_B03g062353, Ahy_B01g053948, Ahy_A10g047126, Ahy_A10g050466, Ahy_A09g044042, Ahy_A09g044561, Ahy_A08g039955, Ahy_A07g037427, Ahy_A06g029890, Ahy_A04g018313, Ahy_A03g010689, Ahy_A01g002688
Mixed, incl. ACT domain, and Uncharacterised conserved protein UCP030333, DNA/RNA-binding Alba-related: A0A444WQN5, Ahy_B10g106150, Ahy_B06g084209, Ahy_B05g079103, Ahy_B03g062353, Ahy_B01g053948, Ahy_A10g047126, Ahy_A09g044042, Ahy_A04g018313, Ahy_A03g010689, Ahy_A01g002688
Mixed, incl. Uncharacterised conserved protein UCP030333, DNA/RNA-binding Alba-related, and ACT domain: Ahy_B06g084209, Ahy_B05g079103, Ahy_B03g062353, Ahy_A10g047126, Ahy_A09g044042
Tub family, and GDSL lipase/esterase-like, plant: Ahy_B10g101759, Ahy_B08g093320, Ahy_A10g050466, Ahy_A08g039955, Ahy_A07g037427
Pectin catabolic process, and Parallel beta-helix repeat: A0A444WQ01, Ahy_B10g105444, Ahy_B10g105458, Ahy_B10g105985, Ahy_B10g106205, Ahy_B10g106199, Ahy_B09g099797, Ahy_B08g090094, Ahy_B07g088807, Ahy_B06g080244, Ahy_B06g080569, Ahy_B06g080990, Ahy_B06g080987, Ahy_B06g082630, Ahy_B06g084926, Ahy_B06g085690, Ahy_B05g074527, Ahy_B05g074529, Ahy_B05g074708, Ahy_B05g076774, Ahy_B04g070251, Ahy_B04g070232, Ahy_B04g072496, Ahy_B04g073340, Ahy_B02g057814, Ahy_B02g059209, Ahy_B02g060620, Ahy_B01g055616, Ahy_B01g055619, Ahy_B01g055618, Ahy_B01g056980, Ahy_A10g047069, Ahy_A10g047705, Ahy_A10g047719, Ahy_A09g041985, Ahy_A09g045217, Ahy_A07g031167, Ahy_A07g037384, Ahy_A06g026753, Ahy_A06g028445, Ahy_A06g029868, Ahy_A05g022101, Ahy_A05g022465, Ahy_A05g023452, Ahy_A05g023449, Ahy_A05g025042, Ahy_A05g025044, Ahy_A04g017721, Ahy_A04g019847, Ahy_A03g010947, Ahy_A03g014509, Ahy_A02g005527, Ahy_A02g005877, Ahy_A02g008054, Ahy_A02g009573, Ahy_A01g000048, Ahy_A01g001006, Ahy_A01g001766, Ahy_A01g001767, Ahy_A01g004666
Pectin catabolic process, and Parallel beta-helix repeat: A0A444WQ01, Ahy_B10g105444, Ahy_B10g105458, Ahy_B10g105985, Ahy_B10g106205, Ahy_B10g106199, Ahy_B09g099797, Ahy_B07g088807, Ahy_B06g080244, Ahy_B06g080569, Ahy_B06g080990, Ahy_B06g080987, Ahy_B06g082630, Ahy_B06g084926, Ahy_B06g085690, Ahy_B05g074527, Ahy_B05g074529, Ahy_B05g074708, Ahy_B05g076774, Ahy_B04g070232, Ahy_B04g072496, Ahy_B04g073340, Ahy_B02g057814, Ahy_B02g059209, Ahy_B01g055616, Ahy_B01g055619, Ahy_B01g055618, Ahy_B01g056980, Ahy_A10g047069, Ahy_A10g047705, Ahy_A10g047719, Ahy_A09g041985, Ahy_A09g045217, Ahy_A07g031167, Ahy_A07g037384, Ahy_A06g026753, Ahy_A06g028445, Ahy_A06g029868, Ahy_A05g022101, Ahy_A05g023452, Ahy_A05g023449, Ahy_A05g025042, Ahy_A05g025044, Ahy_A04g017721, Ahy_A04g019847, Ahy_A03g014509, Ahy_A02g005527, Ahy_A02g005877, Ahy_A02g008054, Ahy_A02g009573, Ahy_A01g000048, Ahy_A01g001766, Ahy_A01g001767, Ahy_A01g004666
Pectate lyase, and Parallel beta-helix repeat: A0A444WQ01, Ahy_B10g105444, Ahy_B10g105458, Ahy_B10g106205, Ahy_B10g106199, Ahy_B09g099797, Ahy_B06g080244, Ahy_B06g080569, Ahy_B06g080987, Ahy_B06g082630, Ahy_B06g084926, Ahy_B06g085690, Ahy_B05g074527, Ahy_B05g074529, Ahy_B05g074708, Ahy_B05g076774, Ahy_B04g070232, Ahy_B04g072496, Ahy_B04g073340, Ahy_B02g057814, Ahy_B02g059209, Ahy_B01g055616, Ahy_B01g055618, Ahy_A10g047069, Ahy_A10g047705, Ahy_A10g047719, Ahy_A09g041985, Ahy_A09g045217, Ahy_A07g031167, Ahy_A07g037384, Ahy_A06g026753, Ahy_A06g028445, Ahy_A05g022101, Ahy_A05g023452, Ahy_A05g023449, Ahy_A05g025042, Ahy_A05g025044, Ahy_A04g017721, Ahy_A04g019847, Ahy_A03g014509, Ahy_A02g005527, Ahy_A02g005877, Ahy_A02g008054, Ahy_A02g009573, Ahy_A01g000048, Ahy_A01g001766, Ahy_A01g001767, Ahy_A01g004666
Pectate lyase, and Polygalacturonase activity: A0A444WQ01, Ahy_B10g105458, Ahy_B10g106205, Ahy_B10g106199, Ahy_B09g099797, Ahy_B06g080569, Ahy_B06g080987, Ahy_B06g082630, Ahy_B06g085690, Ahy_B05g074527, Ahy_B05g074529, Ahy_B05g076774, Ahy_B04g070232, Ahy_B04g073340, Ahy_B02g057814, Ahy_B02g059209, Ahy_B01g055616, Ahy_B01g055618, Ahy_A10g047069, Ahy_A10g047705, Ahy_A09g041985, Ahy_A09g045217, Ahy_A07g037384, Ahy_A06g026753, Ahy_A06g028445, Ahy_A05g022101, Ahy_A05g023452, Ahy_A05g023449, Ahy_A05g025042, Ahy_A05g025044, Ahy_A04g017721, Ahy_A04g019847, Ahy_A02g005527, Ahy_A02g005877, Ahy_A02g008054, Ahy_A02g009573, Ahy_A01g000048, Ahy_A01g001767, Ahy_A01g004666
Parallel beta-helix repeat, and Pectate lyase activity: A0A444WQ01, Ahy_B10g105458, Ahy_B10g106205, Ahy_B10g106199, Ahy_B09g099797, Ahy_B06g080569, Ahy_B06g080987, Ahy_B06g082630, Ahy_B06g085690, Ahy_B05g074527, Ahy_B05g074529, Ahy_B05g076774, Ahy_B04g070232, Ahy_B02g057814, Ahy_B02g059209, Ahy_B01g055616, Ahy_B01g055618, Ahy_A10g047069, Ahy_A10g047705, Ahy_A09g041985, Ahy_A09g045217, Ahy_A07g037384, Ahy_A06g026753, Ahy_A06g028445, Ahy_A05g023449, Ahy_A05g025042, Ahy_A05g025044, Ahy_A04g017721, Ahy_A02g005527, Ahy_A02g005877, Ahy_A02g008054, Ahy_A01g000048, Ahy_A01g001767, Ahy_A01g004666
Mixed, incl. Polygalacturonase activity, and Amb_all: A0A444WQ01, Ahy_B10g105458, Ahy_B10g106205, Ahy_B10g106199, Ahy_B06g080569, Ahy_B06g082630, Ahy_B06g085690, Ahy_B05g074527, Ahy_B05g074529, Ahy_B05g076774, Ahy_B02g057814, Ahy_B01g055616, Ahy_B01g055618, Ahy_A10g047069, Ahy_A10g047705, Ahy_A09g041985, Ahy_A07g037384, Ahy_A06g028445, Ahy_A05g023449, Ahy_A05g025042, Ahy_A05g025044, Ahy_A04g017721, Ahy_A02g005527, Ahy_A02g008054, Ahy_A01g000048, Ahy_A01g001767, Ahy_A01g004666
Polygalacturonase activity, and Pectate lyase activity: A0A444WQ01, Ahy_B10g105458, Ahy_B10g106205, Ahy_B10g106199, Ahy_B06g080569, Ahy_B06g082630, Ahy_B06g085690, Ahy_B05g074529, Ahy_B02g057814, Ahy_B01g055616, Ahy_B01g055618, Ahy_A10g047069, Ahy_A10g047705, Ahy_A09g041985, Ahy_A07g037384, Ahy_A06g028445, Ahy_A05g023449, Ahy_A05g025044, Ahy_A02g005527, Ahy_A02g008054, Ahy_A01g000048, Ahy_A01g001767
Polygalacturonase activity, and Pectate lyase activity: A0A444WQ01, Ahy_B10g105458, Ahy_B10g106199, Ahy_B06g080569, Ahy_B06g082630, Ahy_B06g085690, Ahy_B02g057814, Ahy_B01g055616, Ahy_A10g047069, Ahy_A10g047705, Ahy_A09g041985, Ahy_A07g037384, Ahy_A05g023449, Ahy_A02g005527, Ahy_A02g008054, Ahy_A01g001767
Parallel beta-helix repeat, and Pectinesterase, Tyr active site: Ahy_B10g105458, Ahy_B10g106199, Ahy_B01g055616, Ahy_A10g047069, Ahy_A07g037384, Ahy_A02g005527, Ahy_A02g008054, Ahy_A01g001767
Polygalacturonase activity, and Defense response to Gram-negative bacterium: A0A444WQ01, Ahy_B06g080569, Ahy_B06g082630, Ahy_A10g047705, Ahy_A05g023449
Parallel beta-helix repeat, and Pectinesterase, Asp active site: Ahy_B04g070232, Ahy_B02g059209, Ahy_A09g045217, Ahy_A06g026753, Ahy_A02g005877
Mixed, incl. Glycosyl hydrolases family 28, and Pectate lyase, N terminus: Ahy_B06g080244, Ahy_B06g084926, Ahy_A10g047719, Ahy_A03g014509, Ahy_A01g001766
Pectinesterase inhibitor activity, and Pectate lyase activity: A0A444WSG0, Ahy_B05g079446, Ahy_B03g063315, Ahy_A09g045787, Ahy_A02g004999, Ahy_A02g005880
Glycoside hydrolase, family 28, and Aspartyl esterase activity: A0A444WP53, A0A444WPB9, A0A444WPM3, Ahy_B10g104411, Ahy_B10g106317, Ahy_B09g095498, Ahy_B09g096089, Ahy_B07g087763, Ahy_B06g080196, Ahy_B06g080755, Ahy_B06g085215, Ahy_B05g073907, Ahy_B05g079001, Ahy_B04g069784, Ahy_B04g070098, Ahy_B04g070198, Ahy_B04g070527, Ahy_B04g070528, Ahy_B03g062213, Ahy_B03g063644, Ahy_B03g064218, Ahy_B03g065315, Ahy_B02g057377, Ahy_B01g052169, Ahy_A10g046950, Ahy_A10g046988, Ahy_A10g048477, Ahy_A09g044136, Ahy_A06g026664, Ahy_A06g026720, Ahy_A06g027168, Ahy_A06g030099, Ahy_A06g030559, Ahy_A05g021915, Ahy_A05g024568, Ahy_A04g018112, Ahy_A04g020292, Ahy_A04g020297, Ahy_A04g020909, Ahy_A03g010368, Ahy_A03g012114, Ahy_A03g012677, Ahy_A03g013603, Ahy_A03g013744, Ahy_A02g009980, Ahy_A01g001729, Ahy_A01g004627
Glycoside hydrolase, family 28, and Aspartyl esterase activity: A0A444WP53, A0A444WPB9, A0A444WPM3, Ahy_B10g104411, Ahy_B10g106317, Ahy_B09g095498, Ahy_B09g096089, Ahy_B06g080196, Ahy_B06g080755, Ahy_B06g085215, Ahy_B05g073907, Ahy_B04g069784, Ahy_B04g070098, Ahy_B04g070198, Ahy_B04g070527, Ahy_B04g070528, Ahy_B03g062213, Ahy_B03g063644, Ahy_B03g064218, Ahy_B02g057377, Ahy_A10g046950, Ahy_A10g046988, Ahy_A10g048477, Ahy_A09g044136, Ahy_A06g026664, Ahy_A06g026720, Ahy_A06g027168, Ahy_A06g030099, Ahy_A06g030559, Ahy_A05g021915, Ahy_A04g018112, Ahy_A04g020292, Ahy_A04g020909, Ahy_A03g010368, Ahy_A03g012114, Ahy_A03g012677, Ahy_A03g013603, Ahy_A03g013744, Ahy_A02g009980, Ahy_A01g001729
Glycoside hydrolase, family 28, and Aspartyl esterase activity: A0A444WP53, A0A444WPB9, Ahy_B09g095498, Ahy_B06g085215, Ahy_B05g073907, Ahy_B04g069784, Ahy_B04g070098, Ahy_B03g063644, Ahy_B03g064218, Ahy_A10g046988, Ahy_A10g048477, Ahy_A06g030099, Ahy_A05g021915, Ahy_A04g018112, Ahy_A04g020909, Ahy_A03g010368, Ahy_A03g012677, Ahy_A03g013603
Glycosyl hydrolases family 28, and Glycoside hydrolase, family 28: A0A444WPB9, Ahy_B09g095498, Ahy_B05g073907, Ahy_B04g069784, Ahy_A10g046988, Ahy_A10g048477, Ahy_A05g021915, Ahy_A04g020909, Ahy_A03g012677, Ahy_A03g013603
Pectinesterase, Tyr active site, and Parallel beta-helix repeat: Ahy_B09g095498, Ahy_A10g046988, Ahy_A10g048477, Ahy_A03g012677, Ahy_A03g013603
Glycosyl hydrolases family 28, and Glycoside hydrolase, family 28: A0A444WPB9, Ahy_B05g073907, Ahy_B04g069784, Ahy_A05g021915, Ahy_A04g020909
Polygalacturonase activity, and Pectinesterase inhibitor activity: Ahy_B04g070098, Ahy_B03g063644, Ahy_B03g064218, Ahy_A06g030099, Ahy_A04g018112, Ahy_A03g010368
Glycoside hydrolase, family 28, and Aspartyl esterase activity: A0A444WPM3, Ahy_B10g106317, Ahy_B09g096089, Ahy_B06g080196, Ahy_B04g070198, Ahy_B04g070527, Ahy_B04g070528, Ahy_A10g046950, Ahy_A09g044136, Ahy_A06g026664, Ahy_A06g026720, Ahy_A06g027168, Ahy_A06g030559, Ahy_A04g020292, Ahy_A03g012114, Ahy_A03g013744, Ahy_A02g009980, Ahy_A01g001729
Glycoside hydrolase, family 28, and Pectinesterase, Asp active site: Ahy_B09g096089, Ahy_B06g080196, Ahy_B04g070198, Ahy_B04g070527, Ahy_B04g070528, Ahy_A10g046950, Ahy_A09g044136, Ahy_A06g026664, Ahy_A06g026720, Ahy_A06g030559, Ahy_A04g020292, Ahy_A03g013744
Glycoside hydrolase, family 28: Ahy_B09g096089, Ahy_B06g080196, Ahy_B04g070198, Ahy_B04g070527, Ahy_A06g026720, Ahy_A04g020292
Glycoside hydrolase, family 28, and Aspartyl esterase activity: A0A444WPM3, Ahy_B10g106317, Ahy_A06g027168, Ahy_A03g012114, Ahy_A02g009980, Ahy_A01g001729
Pectinesterase, and Parallel beta-helix repeat: Ahy_B07g087763, Ahy_B05g079001, Ahy_B03g065315, Ahy_B01g052169, Ahy_A05g024568, Ahy_A04g020297, Ahy_A01g004627
Glycoside hydrolase, family 28: Ahy_B10g104472, Ahy_B07g087495, Ahy_B07g088901, Ahy_B06g080799, Ahy_B04g068903, Ahy_B04g072213, Ahy_B01g051799, Ahy_A10g048409, Ahy_A09g045129, Ahy_A07g031048, Ahy_A07g032252, Ahy_A06g027204, Ahy_A03g012077, Ahy_A03g012090, Ahy_A02g009877, Ahy_A01g001021
Glycoside hydrolase, family 28: Ahy_B10g104472, Ahy_B07g087495, Ahy_B07g088901, Ahy_B04g068903, Ahy_B04g072213, Ahy_A10g048409, Ahy_A07g031048, Ahy_A07g032252, Ahy_A06g027204, Ahy_A03g012090, Ahy_A01g001021
Parallel beta-helix repeat: Ahy_B10g104472, Ahy_B07g087495, Ahy_A10g048409, Ahy_A07g031048, Ahy_A07g032252, Ahy_A01g001021
GDP-mannose transmembrane transport, and Parallel beta-helix repeat: Ahy_B06g080799, Ahy_B01g051799, Ahy_A09g045129, Ahy_A03g012077, Ahy_A02g009877
Aspartyl esterase activity, and Transcription factor, MADS-box: Ahy_B10g106323, Ahy_B10g106347, Ahy_B06g080700, Ahy_B03g062544, Ahy_B01g056852, Ahy_A03g010876
Histone demethylase JHDM2-like, and Magnesium transporter NIPA: Ahy_B07g088500, Ahy_B04g069490, Ahy_A07g031448, Ahy_A07g034514, Ahy_A01g003288
Mixed, incl. Gelsolin homology domain, and Costars domain: Ahy_B10g105832, Ahy_B08g094182, Ahy_B06g080266, Ahy_B06g085463, Ahy_B05g078620, Ahy_B02g060027, Ahy_B01g054831, Ahy_A10g050865, Ahy_A06g026783, Ahy_A03g015563, Ahy_A02g006844
Villin headpiece domain, and Transcription factor DIVARICATA-like: Ahy_B08g094182, Ahy_B06g080266, Ahy_B06g085463, Ahy_B05g078620, Ahy_A02g006844
Mixed, incl. Type 1 protein exporter, and Leucine rich repeat 4: Ahy_B09g094601, Ahy_B09g099307, Ahy_B08g090224, Ahy_B08g090646, Ahy_B08g093003, Ahy_B06g081369, Ahy_B03g066553, Ahy_B03g068670, Ahy_B01g051360, Ahy_B01g051531, Ahy_B01g052443, Ahy_A09g041632, Ahy_A08g040456, Ahy_A06g027613, Ahy_A05g025190, Ahy_A03g014135, Ahy_A03g014998, Ahy_A03g017052, Ahy_A01g001890
Mixed, incl. Leucine rich repeat 4, and Potato inhibitor I family: Ahy_B09g094601, Ahy_B09g099307, Ahy_B08g090224, Ahy_B08g090646, Ahy_B03g066553, Ahy_B03g068670, Ahy_B01g051531, Ahy_B01g052443, Ahy_A08g040456, Ahy_A03g014998, Ahy_A03g017052, Ahy_A01g001890
Mixed, incl. Potato inhibitor I family, and Leucine rich repeat 4: Ahy_B09g099307, Ahy_B08g090224, Ahy_B08g090646, Ahy_B03g068670, Ahy_B01g052443, Ahy_A03g017052
